A KEGG organism pathway
Organism: Rubellicoccus peritrichatus (Prokaryotes > Bacteria > Verrucomicrobiota > Rubellicoccus)
Genes are placed on KEGG's reference pathway by orthology. The organism may not use every step.

[Reaction sequence 1]
1) Acetyl-[acyl-carrier protein] + Malonyl-[acyl-carrier protein] => Acetoacetyl-[acp]. Acetyl-[acyl-carrier protein] + Malonyl-[acyl-carrier protein] <=> Acetoacetyl-[acp] + CO2 + Acyl-carrier protein (R04355, EC 2.3.1.179, 2.3.1.41). Catalysed by 3-oxoacyl-[acyl-carrier-protein] synthase I: RZN69_03540, RZN69_04420; 3-oxoacyl-[acyl-carrier-protein] synthase II: RZN69_06945, fabF (RZN69_21920).
2) Acetoacetyl-[acp] <=> (3R)-3-Hydroxybutanoyl-[acyl-carrier protein]. (3R)-3-Hydroxybutanoyl-[acyl-carrier protein] + NADP+ <=> Acetoacetyl-[acp] + NADPH + H+ (R04533, EC 1.1.1.100). Catalysed by 3-oxoacyl-[acyl-carrier protein] reductase: RZN69_07510, RZN69_15605, fabG (RZN69_21910).
3) (3R)-3-Hydroxybutanoyl-[acyl-carrier protein] <=> But-2-enoyl-[acyl-carrier protein]. (3R)-3-Hydroxybutanoyl-[acyl-carrier protein] <=> But-2-enoyl-[acyl-carrier protein] + H2O (R04428, EC 4.2.1.59). Catalysed by 3-hydroxyacyl-[acyl-carrier-protein] dehydratase: RZN69_13240; UDP-3-O-[3-hydroxymyristoyl] N-acetylglucosamine deacetylase / 3-hydroxyacyl-[acyl-carrier-protein] dehydratase: RZN69_16300.
4) But-2-enoyl-[acyl-carrier protein] <=> Butyryl-[acp]. Butyryl-[acp] + NAD+ <=> But-2-enoyl-[acyl-carrier protein] + NADH + H+ (R04429, EC 1.3.1.9). Catalysed by enoyl-[acyl-carrier protein] reductase I: RZN69_13245; enoyl-[acyl-carrier protein] reductase / trans-2-enoyl-CoA reductase (NAD+): RZN69_02550. Alternatively: Butyryl-[acp] + NADP+ <=> But-2-enoyl-[acyl-carrier protein] + NADPH + H+ (R04430, EC 1.3.1.10). Catalysed by enoyl-[acyl-carrier protein] reductase I: RZN69_13245.
5) Butyryl-[acp] + Malonyl-[acyl-carrier protein] => 3-Oxohexanoyl-[acp]. Butyryl-[acp] + Malonyl-[acyl-carrier protein] <=> 3-Oxohexanoyl-[acp] + CO2 + Acyl-carrier protein (R04952, EC 2.3.1.179, 2.3.1.41). Catalysed by 3-oxoacyl-[acyl-carrier-protein] synthase I: RZN69_03540, RZN69_04420; 3-oxoacyl-[acyl-carrier-protein] synthase II: RZN69_06945, fabF.
6) 3-Oxohexanoyl-[acp] <=> (3R)-3-Hydroxyhexanoyl-[acyl-carrier protein]. (3R)-3-Hydroxyhexanoyl-[acyl-carrier protein] + NADP+ <=> 3-Oxohexanoyl-[acp] + NADPH + H+ (R04953, EC 1.1.1.100). Catalysed by 3-oxoacyl-[acyl-carrier protein] reductase: RZN69_07510, RZN69_15605, fabG.
7) (3R)-3-Hydroxyhexanoyl-[acyl-carrier protein] <=> trans-Hex-2-enoyl-[acp]. (3R)-3-Hydroxyhexanoyl-[acyl-carrier protein] <=> trans-Hex-2-enoyl-[acp] + H2O (R04954, EC 4.2.1.59). Catalysed by 3-hydroxyacyl-[acyl-carrier-protein] dehydratase: RZN69_13240; UDP-3-O-[3-hydroxymyristoyl] N-acetylglucosamine deacetylase / 3-hydroxyacyl-[acyl-carrier-protein] dehydratase: RZN69_16300.
8) trans-Hex-2-enoyl-[acp] <=> Hexanoyl-[acp]. Hexanoyl-[acp] + NAD+ <=> trans-Hex-2-enoyl-[acp] + NADH + H+ (R04955, EC 1.3.1.9). Catalysed by enoyl-[acyl-carrier protein] reductase I: RZN69_13245; enoyl-[acyl-carrier protein] reductase / trans-2-enoyl-CoA reductase (NAD+): RZN69_02550. Alternatively: Hexanoyl-[acp] + NADP+ <=> trans-Hex-2-enoyl-[acp] + NADPH + H+ (R04956, EC 1.3.1.10). Catalysed by enoyl-[acyl-carrier protein] reductase I: RZN69_13245.
9) Hexanoyl-[acp] + Malonyl-[acyl-carrier protein] => 3-Oxooctanoyl-[acp]. Hexanoyl-[acp] + Malonyl-[acyl-carrier protein] <=> 3-Oxooctanoyl-[acp] + CO2 + Acyl-carrier protein (R04957, EC 2.3.1.179, 2.3.1.41). Catalysed by 3-oxoacyl-[acyl-carrier-protein] synthase I: RZN69_03540, RZN69_04420; 3-oxoacyl-[acyl-carrier-protein] synthase II: RZN69_06945, fabF.
10) 3-Oxooctanoyl-[acp] <=> (3R)-3-Hydroxyoctanoyl-[acyl-carrier protein]. (3R)-3-Hydroxyoctanoyl-[acyl-carrier protein] + NADP+ <=> 3-Oxooctanoyl-[acp] + NADPH + H+ (R04536, EC 1.1.1.100). Catalysed by 3-oxoacyl-[acyl-carrier protein] reductase: RZN69_07510, RZN69_15605, fabG.
11) (3R)-3-Hydroxyoctanoyl-[acyl-carrier protein] <=> trans-Oct-2-enoyl-[acp]. (3R)-3-Hydroxyoctanoyl-[acyl-carrier protein] <=> trans-Oct-2-enoyl-[acp] + H2O (R04537, EC 4.2.1.59). Catalysed by 3-hydroxyacyl-[acyl-carrier-protein] dehydratase: RZN69_13240; UDP-3-O-[3-hydroxymyristoyl] N-acetylglucosamine deacetylase / 3-hydroxyacyl-[acyl-carrier-protein] dehydratase: RZN69_16300.
12) trans-Oct-2-enoyl-[acp] <=> Octanoyl-[acp]. Octanoyl-[acp] + NAD+ <=> trans-Oct-2-enoyl-[acp] + NADH + H+ (R04958, EC 1.3.1.9). Catalysed by enoyl-[acyl-carrier protein] reductase I: RZN69_13245; enoyl-[acyl-carrier protein] reductase / trans-2-enoyl-CoA reductase (NAD+): RZN69_02550. Alternatively: Octanoyl-[acp] + NADP+ <=> trans-Oct-2-enoyl-[acp] + NADPH + H+ (R04959, EC 1.3.1.10). Catalysed by enoyl-[acyl-carrier protein] reductase I: RZN69_13245.
13) Octanoyl-[acp] + Malonyl-[acyl-carrier protein] => 3-Oxodecanoyl-[acp]. Octanoyl-[acp] + Malonyl-[acyl-carrier protein] <=> 3-Oxodecanoyl-[acp] + CO2 + Acyl-carrier protein (R04960, EC 2.3.1.179, 2.3.1.41). Catalysed by 3-oxoacyl-[acyl-carrier-protein] synthase I: RZN69_03540, RZN69_04420; 3-oxoacyl-[acyl-carrier-protein] synthase II: RZN69_06945, fabF.
14) 3-Oxodecanoyl-[acp] <=> (3R)-3-Hydroxydecanoyl-[acyl-carrier protein]. (3R)-3-Hydroxydecanoyl-[acyl-carrier protein] + NADP+ <=> 3-Oxodecanoyl-[acp] + NADPH (R04534, EC 1.1.1.100). Catalysed by 3-oxoacyl-[acyl-carrier protein] reductase: RZN69_07510, RZN69_15605, fabG.
15) (3R)-3-Hydroxydecanoyl-[acyl-carrier protein] <=> trans-Dec-2-enoyl-[acp]. (3R)-3-Hydroxydecanoyl-[acyl-carrier protein] <=> trans-Dec-2-enoyl-[acp] + H2O (R04535, EC 4.2.1.59). Catalysed by 3-hydroxyacyl-[acyl-carrier-protein] dehydratase: RZN69_13240; UDP-3-O-[3-hydroxymyristoyl] N-acetylglucosamine deacetylase / 3-hydroxyacyl-[acyl-carrier-protein] dehydratase: RZN69_16300.
16) trans-Dec-2-enoyl-[acp] <=> Decanoyl-[acp]. Decanoyl-[acp] + NAD+ <=> trans-Dec-2-enoyl-[acp] + NADH + H+ (R04961, EC 1.3.1.9). Catalysed by enoyl-[acyl-carrier protein] reductase I: RZN69_13245; enoyl-[acyl-carrier protein] reductase / trans-2-enoyl-CoA reductase (NAD+): RZN69_02550. Alternatively: Decanoyl-[acp] + NADP+ <=> trans-Dec-2-enoyl-[acp] + NADPH + H+ (R04962, EC 1.3.1.10). Catalysed by enoyl-[acyl-carrier protein] reductase I: RZN69_13245.
17) Decanoyl-[acp] + Malonyl-[acyl-carrier protein] => 3-Oxododecanoyl-[acp]. Decanoyl-[acp] + Malonyl-[acyl-carrier protein] <=> 3-Oxododecanoyl-[acp] + CO2 + Acyl-carrier protein (R04963, EC 2.3.1.179, 2.3.1.41). Catalysed by 3-oxoacyl-[acyl-carrier-protein] synthase I: RZN69_03540, RZN69_04420; 3-oxoacyl-[acyl-carrier-protein] synthase II: RZN69_06945, fabF.
18) 3-Oxododecanoyl-[acp] <=> (3R)-3-Hydroxydodecanoyl-[acyl-carrier protein]. (3R)-3-Hydroxydodecanoyl-[acyl-carrier protein] + NADP+ <=> 3-Oxododecanoyl-[acp] + NADPH + H+ (R04964, EC 1.1.1.100). Catalysed by 3-oxoacyl-[acyl-carrier protein] reductase: RZN69_07510, RZN69_15605, fabG.
19) (3R)-3-Hydroxydodecanoyl-[acyl-carrier protein] <=> trans-Dodec-2-enoyl-[acp]. (3R)-3-Hydroxydodecanoyl-[acyl-carrier protein] <=> trans-Dodec-2-enoyl-[acp] + H2O (R04965, EC 4.2.1.59). Catalysed by 3-hydroxyacyl-[acyl-carrier-protein] dehydratase: RZN69_13240; UDP-3-O-[3-hydroxymyristoyl] N-acetylglucosamine deacetylase / 3-hydroxyacyl-[acyl-carrier-protein] dehydratase: RZN69_16300.
20) trans-Dodec-2-enoyl-[acp] <=> Dodecanoyl-[acyl-carrier protein]. Dodecanoyl-[acyl-carrier protein] + NAD+ <=> trans-Dodec-2-enoyl-[acp] + NADH + H+ (R04724, EC 1.3.1.9). Catalysed by enoyl-[acyl-carrier protein] reductase I: RZN69_13245; enoyl-[acyl-carrier protein] reductase / trans-2-enoyl-CoA reductase (NAD+): RZN69_02550. Alternatively: Dodecanoyl-[acyl-carrier protein] + NADP+ <=> trans-Dodec-2-enoyl-[acp] + NADPH + H+ (R04725, EC 1.3.1.10). Catalysed by enoyl-[acyl-carrier protein] reductase I: RZN69_13245.
21) Dodecanoyl-[acyl-carrier protein] + Malonyl-[acyl-carrier protein] => 3-Oxotetradecanoyl-[acp]. Dodecanoyl-[acyl-carrier protein] + Malonyl-[acyl-carrier protein] <=> 3-Oxotetradecanoyl-[acp] + CO2 + Acyl-carrier protein (R04726, EC 2.3.1.179, 2.3.1.41). Catalysed by 3-oxoacyl-[acyl-carrier-protein] synthase I: RZN69_03540, RZN69_04420; 3-oxoacyl-[acyl-carrier-protein] synthase II: RZN69_06945, fabF.
22) 3-Oxotetradecanoyl-[acp] <=> (3R)-3-Hydroxytetradecanoyl-[acyl-carrier protein]. (3R)-3-Hydroxytetradecanoyl-[acyl-carrier protein] + NADP+ <=> 3-Oxotetradecanoyl-[acp] + NADPH + H+ (R04566, EC 1.1.1.100). Catalysed by 3-oxoacyl-[acyl-carrier protein] reductase: RZN69_07510, RZN69_15605, fabG.
23) (3R)-3-Hydroxytetradecanoyl-[acyl-carrier protein] <=> trans-Tetradec-2-enoyl-[acp]. (3R)-3-Hydroxytetradecanoyl-[acyl-carrier protein] <=> trans-Tetradec-2-enoyl-[acp] + H2O (R04568, EC 4.2.1.59). Catalysed by 3-hydroxyacyl-[acyl-carrier-protein] dehydratase: RZN69_13240; UDP-3-O-[3-hydroxymyristoyl] N-acetylglucosamine deacetylase / 3-hydroxyacyl-[acyl-carrier-protein] dehydratase: RZN69_16300.
24) trans-Tetradec-2-enoyl-[acp] <=> Tetradecanoyl-[acp]. Tetradecanoyl-[acp] + NAD+ <=> trans-Tetradec-2-enoyl-[acp] + NADH + H+ (R04966, EC 1.3.1.9). Catalysed by enoyl-[acyl-carrier protein] reductase I: RZN69_13245; enoyl-[acyl-carrier protein] reductase / trans-2-enoyl-CoA reductase (NAD+): RZN69_02550. Alternatively: Tetradecanoyl-[acp] + NADP+ <=> trans-Tetradec-2-enoyl-[acp] + NADPH + H+ (R04967, EC 1.3.1.10). Catalysed by enoyl-[acyl-carrier protein] reductase I: RZN69_13245.
25) Tetradecanoyl-[acp] + Malonyl-[acyl-carrier protein] => 3-Oxohexadecanoyl-[acp]. Tetradecanoyl-[acp] + Malonyl-[acyl-carrier protein] <=> 3-Oxohexadecanoyl-[acp] + CO2 + Acyl-carrier protein (R04968, EC 2.3.1.179, 2.3.1.41). Catalysed by 3-oxoacyl-[acyl-carrier-protein] synthase I: RZN69_03540, RZN69_04420; 3-oxoacyl-[acyl-carrier-protein] synthase II: RZN69_06945, fabF.
26) 3-Oxohexadecanoyl-[acp] <=> (3R)-3-Hydroxypalmitoyl-[acyl-carrier protein]. (3R)-3-Hydroxypalmitoyl-[acyl-carrier protein] + NADP+ <=> 3-Oxohexadecanoyl-[acp] + NADPH + H+ (R04543, EC 1.1.1.100). Catalysed by 3-oxoacyl-[acyl-carrier protein] reductase: RZN69_07510, RZN69_15605, fabG.
27) (3R)-3-Hydroxypalmitoyl-[acyl-carrier protein] <=> trans-Hexadec-2-enoyl-[acp]. (3R)-3-Hydroxypalmitoyl-[acyl-carrier protein] <=> trans-Hexadec-2-enoyl-[acp] + H2O (R04544, EC 4.2.1.59). Catalysed by 3-hydroxyacyl-[acyl-carrier-protein] dehydratase: RZN69_13240; UDP-3-O-[3-hydroxymyristoyl] N-acetylglucosamine deacetylase / 3-hydroxyacyl-[acyl-carrier-protein] dehydratase: RZN69_16300.
28) trans-Hexadec-2-enoyl-[acp] <=> Hexadecanoyl-[acp]. Hexadecanoyl-[acp] + NAD+ <=> trans-Hexadec-2-enoyl-[acp] + NADH + H+ (R04969, EC 1.3.1.9). Catalysed by enoyl-[acyl-carrier protein] reductase I: RZN69_13245; enoyl-[acyl-carrier protein] reductase / trans-2-enoyl-CoA reductase (NAD+): RZN69_02550. Alternatively: Hexadecanoyl-[acp] + NADP+ <=> trans-Hexadec-2-enoyl-[acp] + NADPH + H+ (R04970, EC 1.3.1.10). Catalysed by enoyl-[acyl-carrier protein] reductase I: RZN69_13245.

[Reaction sequence 2 (genes listed for only part of it)]
1) Acetyl-CoA <=> Malonyl-CoA. ATP + Acetyl-CoA + HCO3- <=> ADP + Orthophosphate + Malonyl-CoA (R00742, EC 6.4.1.2). Catalysed by acetyl-CoA carboxylase, biotin carboxylase subunit: accC (RZN69_02325); acetyl-CoA carboxylase carboxyl transferase subunit alpha: RZN69_10020; acetyl-CoA carboxylase carboxyl transferase subunit beta: accD (RZN69_05615); acetyl-CoA carboxylase biotin carboxyl carrier protein: accB (RZN69_02330).
2) Malonyl-CoA => Malonyl-[acyl-carrier protein]. Malonyl-CoA + Acyl-carrier protein <=> CoA + Malonyl-[acyl-carrier protein] (R01626, EC 2.3.1.39). Catalysed by [acyl-carrier-protein] S-malonyltransferase: fabD (RZN69_20775).
3) From the substrate of step 1: Acetyl-CoA => Acetyl-[acyl-carrier protein]. Reaction R01624. No gene is listed for this step.
4) Acetyl-[acyl-carrier protein] + Malonyl-[acyl-carrier protein] => Acetoacetyl-[acp]. Reaction R04355 (RZN69_03540, RZN69_04420, RZN69_06945, fabF), as in step 1 of reaction sequence 1.
Alternative to steps 3-4: Acetyl-CoA + Malonyl-[acyl-carrier protein] => Acetoacetyl-[acp]. Acetyl-CoA + Malonyl-[acyl-carrier protein] <=> Acetoacetyl-[acp] + CoA + CO2 (R10707, EC 2.3.1.180). Catalysed by 3-oxoacyl-[acyl-carrier-protein] synthase III: RZN69_07520, RZN69_18850.

[Further reactions]
Hexadecanoic acid => Palmitoyl-CoA. ATP + Hexadecanoic acid + CoA <=> AMP + Palmitoyl-CoA + Diphosphate (R01280, EC 6.2.1.3). Catalysed by long-chain-fatty-acid---CoA ligase: RZN69_05400, RZN69_06260, RZN69_17055.
Acyl-[acyl-carrier protein] + Malonyl-[acyl-carrier protein] => 3-Oxoacyl-[acyl-carrier protein]. Acyl-[acyl-carrier protein] + Malonyl-[acyl-carrier protein] <=> 3-Oxoacyl-[acyl-carrier protein] + CO2 + Acyl-carrier protein (R02768, EC 2.3.1.179, 2.3.1.41). Catalysed by 3-oxoacyl-[acyl-carrier-protein] synthase I: RZN69_03540, RZN69_04420; 3-oxoacyl-[acyl-carrier-protein] synthase II: RZN69_06945, fabF.
3-Oxoacyl-[acyl-carrier protein] <=> (3R)-3-Hydroxyacyl-[acyl-carrier protein]. (3R)-3-Hydroxyacyl-[acyl-carrier protein] + NADP+ <=> 3-Oxoacyl-[acyl-carrier protein] + NADPH + H+ (R02767, EC 1.1.1.100). Catalysed by 3-oxoacyl-[acyl-carrier protein] reductase: RZN69_07510, RZN69_15605, fabG.
(3R)-3-Hydroxyacyl-[acyl-carrier protein] <=> trans-2,3-Dehydroacyl-[acyl-carrier protein]. (3R)-3-Hydroxyacyl-[acyl-carrier protein] <=> trans-2,3-Dehydroacyl-[acyl-carrier protein] + H2O (R10208, EC 4.2.1.59). Catalysed by 3-hydroxyacyl-[acyl-carrier-protein] dehydratase: RZN69_13240; UDP-3-O-[3-hydroxymyristoyl] N-acetylglucosamine deacetylase / 3-hydroxyacyl-[acyl-carrier-protein] dehydratase: RZN69_16300.
trans-2,3-Dehydroacyl-[acyl-carrier protein] <=> Acyl-[acyl-carrier protein]. Acyl-[acyl-carrier protein] + NAD+ <=> trans-2,3-Dehydroacyl-[acyl-carrier protein] + NADH + H+ (R01403, EC 1.3.1.9). Catalysed by enoyl-[acyl-carrier protein] reductase I: RZN69_13245; enoyl-[acyl-carrier protein] reductase / trans-2-enoyl-CoA reductase (NAD+): RZN69_02550.
trans-2,3-Dehydroacyl-[acyl-carrier protein] <=> Acyl-[acyl-carrier protein]. Acyl-[acyl-carrier protein] + NADP+ <=> trans-2,3-Dehydroacyl-[acyl-carrier protein] + NADPH + H+ (R01404, EC 1.3.1.10). Catalysed by enoyl-[acyl-carrier protein] reductase I: RZN69_13245.
Hexadecanoyl-[acp] + Malonyl-[acyl-carrier protein] => 3-Oxostearoyl-[acp]. Hexadecanoyl-[acp] + Malonyl-[acyl-carrier protein] <=> 3-Oxostearoyl-[acp] + Acyl-carrier protein + CO2 (R07762, EC 2.3.1.179, 2.3.1.41). Catalysed by 3-oxoacyl-[acyl-carrier-protein] synthase I: RZN69_03540, RZN69_04420; 3-oxoacyl-[acyl-carrier-protein] synthase II: RZN69_06945, fabF.
3-Oxostearoyl-[acp] <=> (3R)-3-Hydroxyoctadecanoyl-[acyl-carrier protein]. 3-Oxostearoyl-[acp] + NADPH + H+ <=> (3R)-3-Hydroxyoctadecanoyl-[acyl-carrier protein] + NADP+ (R07763, EC 1.1.1.100). Catalysed by 3-oxoacyl-[acyl-carrier protein] reductase: RZN69_07510, RZN69_15605, fabG.
(3R)-3-Hydroxyoctadecanoyl-[acyl-carrier protein] <=> (2E)-Octadecenoyl-[acp]. (3R)-3-Hydroxyoctadecanoyl-[acyl-carrier protein] <=> (2E)-Octadecenoyl-[acp] + H2O (R07764, EC 2.3.1.-, 4.2.1.-). Catalysed by 3-hydroxyacyl-[acyl-carrier-protein] dehydratase: RZN69_13240.
(2E)-Octadecenoyl-[acp] <=> Octadecanoyl-[acyl-carrier protein]. (2E)-Octadecenoyl-[acp] + NADH + H+ <=> Octadecanoyl-[acyl-carrier protein] + NAD+ (R07765, EC 1.3.1.9). Catalysed by enoyl-[acyl-carrier protein] reductase I: RZN69_13245.
Long-chain fatty acid => Long-chain acyl-CoA. ATP + Long-chain fatty acid + CoA <=> AMP + Diphosphate + Long-chain acyl-CoA (R00390, EC 6.2.1.3). Catalysed by long-chain-fatty-acid---CoA ligase: RZN69_05400, RZN69_06260, RZN69_17055.

[Other genes on the map]
RZN69_04415: phosphopantetheine-binding protein [K02078]
RZN69_06950: phosphopantetheine-binding protein [K02078]
RZN69_21915: acyl carrier protein [K02078]

This pathway is Fatty acid biosynthesis - Rubellicoccus peritrichatus.
KEGG pathway puo00061
Class: Metabolism > Lipid metabolism

[Modules complete in this genome]
beta-Oxidation, acyl-CoA synthesis (M00086)
Fatty acid biosynthesis, initiation (M00082)
Fatty acid biosynthesis, elongation (M00083)
